Protein lipoylation via endogenous pathway in Cytospora schulzeri

Class: Protein modification. Proteins placed by automatic annotation (unreviewed entries).

Sub-pathway: protein N(6)-(lipoyl)lysine from octanoyl-[acyl-carrier-protein]
Step 2 of 2: lipoyl synthase (EC 2.8.1.8). Genes: VMCG_02050 (A0A423X3A5)
  [[Fe-S] cluster scaffold protein carrying a second [4Fe-4S](2+) cluster] + N(6)-octanoyl-L-lysyl-[protein] + 2 oxidized [2Fe-2S]-[ferredoxin] + 2 S-adenosyl-L-methionine + 4 H(+) = [[Fe-S] cluster scaffold protein] + N(6)-[(R)-dihydrolipoyl]-L-lysyl-[protein] + 4 Fe(3+) + 2 hydrogen sulfide + 2 5'-deoxyadenosine + 2 L-methionine + 2 reduced [2Fe-2S]-[ferredoxin] [RHEA:16585]
